A KEGG organism pathway
Organism: Desulfosarcina ovata subsp. sediminis (Prokaryotes > Bacteria > Thermodesulfobacteriota > Desulfosarcina)
Derived from the reference map by orthology, which does not show that the pathway is active here.

Reaction sequence 1:
1. D-Ribulose 5-phosphate <=> D-Arabinose 5-phosphate. D-Arabinose 5-phosphate <=> D-Ribulose 5-phosphate (R01530, EC 5.3.1.13). Catalysed by arabinose-5-phosphate isomerase: DSCO28_11770.
2. D-Arabinose 5-phosphate => 3-Deoxy-D-manno-octulosonate 8-phosphate. 3-Deoxy-D-manno-octulosonate 8-phosphate + Orthophosphate <=> Phosphoenolpyruvate + D-Arabinose 5-phosphate + H2O (R03254, EC 2.5.1.55). Catalysed by 2-dehydro-3-deoxyphosphooctonate aldolase (KDO 8-P synthase): kdsA (DSCO28_01010).
3. 3-Deoxy-D-manno-octulosonate 8-phosphate => 3-Deoxy-D-manno-octulosonate. 3-Deoxy-D-manno-octulosonate 8-phosphate + H2O <=> 3-Deoxy-D-manno-octulosonate + Orthophosphate (R03350, EC 3.1.3.45). Catalysed by 3-deoxy-D-manno-octulosonate 8-phosphate phosphatase (KDO 8-P phosphatase): kdsC (DSCO28_01000).
4. 3-Deoxy-D-manno-octulosonate => CMP-3-deoxy-D-manno-octulosonate. CTP + 3-Deoxy-D-manno-octulosonate <=> Diphosphate + CMP-3-deoxy-D-manno-octulosonate (R03351, EC 2.7.7.38). Catalysed by 3-deoxy-manno-octulosonate cytidylyltransferase (CMP-KDO synthetase): kdsB (DSCO28_03950).

Reaction sequence 2:
1. D-Glucose 1-phosphate => dTDP-glucose. dTTP + D-Glucose 1-phosphate <=> Diphosphate + dTDP-glucose (R02328, EC 2.7.7.24). Catalysed by glucose-1-phosphate thymidylyltransferase: rfbA (DSCO28_08630).
2. dTDP-glucose => dTDP-4-oxo-6-deoxy-D-glucose. dTDP-glucose <=> dTDP-4-oxo-6-deoxy-D-glucose + H2O (R06513, EC 4.2.1.46). Catalysed by dTDP-glucose 4,6-dehydratase: rmlB (DSCO28_08640).
3. dTDP-4-oxo-6-deoxy-D-glucose <=> dTDP-4-dehydro-beta-L-rhamnose (R06514, EC 5.1.3.13). Catalysed by dTDP-4-dehydrorhamnose 3,5-epimerase: rmlC (DSCO28_08600).
4. dTDP-4-dehydro-beta-L-rhamnose => dTDP-L-rhamnose. dTDP-L-rhamnose + NADP+ <=> dTDP-4-dehydro-beta-L-rhamnose + NADPH + H+ (R02777, EC 1.1.1.133). Catalysed by dTDP-4-dehydrorhamnose reductase: DSCO28_08570.

Reaction sequence 3:
1. UDP-N-acetyl-alpha-D-glucosamine => UDP-N-acetyl-2-amino-2-deoxy-D-glucuronate. UDP-N-acetyl-alpha-D-glucosamine + 2 NAD+ + H2O <=> UDP-N-acetyl-2-amino-2-deoxy-D-glucuronate + 2 NADH + 2 H+ (R00421, EC 1.1.1.136). Catalysed by UDP-N-acetyl-D-glucosamine/UDP-N-acetyl-D-galactosamine dehydrogenase: DSCO28_11640.
2. UDP-N-acetyl-2-amino-2-deoxy-D-glucuronate <=> UDP-N-acetyl-D-galactosaminuronic acid (R08706, EC 5.1.3.45). Catalysed by UDP-N-acetylglucosamine/UDP-N-acetyl-alpha-D-glucosaminouronate 4-epimerase: DSCO28_22000.
3. From the substrate of step 1: UDP-N-acetyl-alpha-D-glucosamine <=> UDP-N-acetyl-D-galactosamine (R00418, EC 5.1.3.7). Catalysed by UDP-N-acetylglucosamine/UDP-N-acetyl-alpha-D-glucosaminouronate 4-epimerase: DSCO28_22000.
4. UDP-N-acetyl-D-galactosamine => UDP-N-acetyl-D-galactosaminuronic acid. UDP-N-acetyl-D-galactosamine + 2 NAD+ + H2O <=> UDP-N-acetyl-D-galactosaminuronic acid + 2 NADH + 2 H+ (R06894, EC 1.1.1.-). Catalysed by UDP-N-acetyl-D-glucosamine/UDP-N-acetyl-D-galactosamine dehydrogenase: DSCO28_11640.

Reaction sequence 4:
1. GDP-mannose => GDP-4-dehydro-6-deoxy-D-mannose. GDP-mannose <=> GDP-4-dehydro-6-deoxy-D-mannose + H2O (R00888, EC 4.2.1.47). Catalysed by GDPmannose 4,6-dehydratase: gmd (DSCO28_38440), DSCO28_64550.
2. GDP-4-dehydro-6-deoxy-D-mannose => GDP-6-deoxy-D-mannose. GDP-6-deoxy-D-mannose + NAD+ <=> GDP-4-dehydro-6-deoxy-D-mannose + NADH + H+ (R03397, EC 1.1.1.281). Catalysed by GDP-4-dehydro-6-deoxy-D-mannose reductase: DSCO28_03330. Alternatively: GDP-6-deoxy-D-mannose + NADP+ <=> GDP-4-dehydro-6-deoxy-D-mannose + NADPH + H+ (R03399, EC 1.1.1.281). Catalysed by GDP-4-dehydro-6-deoxy-D-mannose reductase: DSCO28_03330.

Reaction sequence 5 (genes listed for only part of it):
1. Sedoheptulose 7-phosphate <=> D-glycero-beta-D-manno-Heptose 7-phosphate (R05645, EC 5.3.1.28). Catalysed by D-sedoheptulose 7-phosphate isomerase: gmhA1 (DSCO28_72200).
2. D-glycero-beta-D-manno-Heptose 7-phosphate => D-glycero-beta-D-manno-Heptose 1,7-bisphosphate. ATP + D-glycero-beta-D-manno-Heptose 7-phosphate <=> ADP + D-glycero-beta-D-manno-Heptose 1,7-bisphosphate (R05646, EC 2.7.1.167). Catalysed by D-beta-D-heptose 7-phosphate kinase / D-beta-D-heptose 1-phosphate adenosyltransferase: hldE (DSCO28_72210).
3. D-glycero-beta-D-manno-Heptose 1,7-bisphosphate => D-glycero-beta-D-manno-Heptose 1-phosphate. D-glycero-beta-D-manno-Heptose 1,7-bisphosphate + H2O <=> D-glycero-beta-D-manno-Heptose 1-phosphate + Orthophosphate (R05647, EC 3.1.3.82). Catalysed by D-glycero-D-manno-heptose 1,7-bisphosphate phosphatase: DSCO28_25800.
4. D-glycero-beta-D-manno-Heptose 1-phosphate => ADP-D-glycero-beta-D-manno-heptose. ATP + D-glycero-beta-D-manno-Heptose 1-phosphate <=> Diphosphate + ADP-D-glycero-beta-D-manno-heptose (R05644, EC 2.7.7.70). Catalysed by D-beta-D-heptose 7-phosphate kinase / D-beta-D-heptose 1-phosphate adenosyltransferase: hldE.
5. ADP-D-glycero-beta-D-manno-heptose => ADP-L-glycero-beta-D-manno-heptose. Reaction R05176. No gene is listed for this step.

Reaction sequence 6 (genes listed for only part of it):
1. Sedoheptulose 7-phosphate <=> D-glycero-alpha-D-manno-Heptose 7-phosphate (R09769, EC 5.3.1.28). Catalysed by D-sedoheptulose 7-phosphate isomerase: gmhA1.
2. D-glycero-alpha-D-manno-Heptose 7-phosphate => D-glycero-alpha-D-manno-Heptose 1,7-bisphosphate. D-glycero-alpha-D-manno-Heptose 7-phosphate + ATP <=> D-glycero-alpha-D-manno-Heptose 1,7-bisphosphate + ADP (R09770, EC 2.7.1.168). Catalysed by D-glycero-alpha-D-manno-heptose-7-phosphate kinase: DSCO28_03340, DSCO28_69630.
3. D-glycero-alpha-D-manno-Heptose 1,7-bisphosphate => D-glycero-alpha-D-manno-Heptose 1-phosphate. D-glycero-alpha-D-manno-Heptose 1,7-bisphosphate + H2O <=> D-glycero-alpha-D-manno-Heptose 1-phosphate + Orthophosphate (R09771, EC 3.1.3.83). Catalysed by D-glycero-D-manno-heptose 1,7-bisphosphate phosphatase: DSCO28_25800.
4. D-glycero-alpha-D-manno-Heptose 1-phosphate => GDP-D-glycero-alpha-D-manno-heptose. Reaction R09772. No gene is listed for this step.

Reaction sequence 7 (genes listed for only part of it):
1. D-Glucose 1-phosphate <=> CDP-glucose. CTP + D-Glucose 1-phosphate <=> Diphosphate + CDP-glucose (R00956, EC 2.7.7.33). Catalysed by glucose-1-phosphate cytidylyltransferase: ddhA (DSCO28_33560).
2. CDP-glucose => CDP-4-dehydro-6-deoxy-D-glucose. CDP-glucose <=> CDP-4-dehydro-6-deoxy-D-glucose + H2O (R02426, EC 4.2.1.45). Catalysed by CDP-glucose 4,6-dehydratase: rfbG_2 (DSCO28_33550).
3. CDP-4-dehydro-6-deoxy-D-glucose => CDP-4-dehydro-3,6-dideoxy-D-glucose. Reaction R03391 or R03392. No gene is listed for this step.
4. CDP-4-dehydro-3,6-dideoxy-D-glucose => CDP-abequose. Reaction R08711. No gene is listed for this step.

Further reactions:
- UDP-glucose => UDP-glucuronate. UDP-glucose + H2O + 2 NAD+ <=> UDP-glucuronate + 2 NADH + 2 H+ (R00286, EC 1.1.1.22). Catalysed by UDPglucose 6-dehydrogenase: ugd (DSCO28_19160).
- dTDP-4-amino-4,6-dideoxy-D-glucose => dTDP-4-acetamido-4,6-dideoxy-D-glucose. Acetyl-CoA + dTDP-4-amino-4,6-dideoxy-D-glucose <=> CoA + dTDP-4-acetamido-4,6-dideoxy-D-glucose (R10174, EC 2.3.1.209). Catalysed by dTDP-4-amino-4,6-dideoxy-D-glucose acyltransferase: DSCO28_18590.
- GDP-4-dehydro-6-deoxy-D-mannose => GDP-L-fucose. GDP-L-fucose + NADP+ <=> GDP-4-dehydro-6-deoxy-D-mannose + NADPH + H+ (R05692, EC 1.1.1.271). Catalysed by GDP-L-fucose synthase: fcl_1 (DSCO28_03370), DSCO28_03380, fcl_2 (DSCO28_38450).
- UDP-N-acetyl-alpha-D-glucosamine <=> UDP-N-acetyl-D-mannosamine (R00420, EC 5.1.3.14). Catalysed by UDP-N-acetylglucosamine 2-epimerase (non-hydrolysing): DSCO28_18980.
- D-Mannose 1-phosphate <=> GDP-mannose. GTP + D-Mannose 1-phosphate <=> Diphosphate + GDP-mannose (R00885, EC 2.7.7.13). Catalysed by mannose-1-phosphate guanylyltransferase / mannose-6-phosphate isomerase: xanB (DSCO28_23440).
- D-Glucose 1-phosphate <=> UDP-glucose. UTP + D-Glucose 1-phosphate <=> Diphosphate + UDP-glucose (R00289, EC 2.7.7.9). Catalysed by UTP--glucose-1-phosphate uridylyltransferase: DSCO28_39770.
- N-Acetyl-alpha-D-glucosamine 1-phosphate => UDP-N-acetyl-alpha-D-glucosamine. UTP + N-Acetyl-alpha-D-glucosamine 1-phosphate <=> Diphosphate + UDP-N-acetyl-alpha-D-glucosamine (R00416, EC 2.7.7.23). Catalysed by bifunctional UDP-N-acetylglucosamine pyrophosphorylase / glucosamine-1-phosphate N-acetyltransferase: DSCO28_05480, DSCO28_08200.

This pathway is O-Antigen nucleotide sugar biosynthesis - Desulfosarcina ovata subsp. sediminis.
KEGG pathway dov00541
Class: Metabolism > Glycan biosynthesis and metabolism

Modules complete in this genome:
- CMP-KDO biosynthesis, ribulose-5P => CMP-KDO (M00063)
- dTDP-L-Rha biosynthesis, Glc-1P => dTDP-L-Rha (M00793)
- GDP-L-Fuc biosynthesis, GDP-Man => GDP-L-Fuc (M01016)
- UDP-GalNAcA biosynthesis, UDP-GlcNAc => UDP-GalNAcA (M01036)
- GDP-D-Rha biosynthesis, GDP-Man => GDP-D-Rha (M01018)
